Organism: Tepidicella xavieri. Proteins placed by automatic annotation (unreviewed entries).

Sub-pathway: 1-deoxy-D-xylulose 5-phosphate from D-glyceraldehyde 3-phosphate and pyruvate
Step 1 of 1: 1-deoxy-D-xylulose-5-phosphate synthase (EC 2.2.1.7). Genes: dxs (DFR43_104137, A0A4R6UDS5)
  D-glyceraldehyde 3-phosphate + pyruvate + H(+) = 1-deoxy-D-xylulose 5-phosphate + CO2 [RHEA:12605]

Pathway: 1-deoxy-D-xylulose 5-phosphate biosynthesis (metabolic intermediate biosynthesis) in Tepidicella xavieri.
